Folate biosynthesis in Flavobacterium beibuense F44 8
Subsystem of EMBL GEMs Flavobacterium beibuense F44 8, a genome-scale metabolic model of Flavobacterium beibuense F44 8. It holds 3 reactions and 2 genes.
The model file names no subsystems; reactions are grouped by the subsystem or pathway that their identifiers have in BiGG, VMH, KEGG or MetaCyc, so a group may be only a fragment of its pathway.

reaction | equation | compartment | EC | gene rule | PMID
Dihydroneopterin aldolase | Dihydroneopterin → Glycolaldehyde + 2 Amino 4 hydroxy 6 hydroxymethyl 7 8 dihydropteridine | cytosol | - | WP_035131715.1 | -
Dihydropteroate synthase | 4-Aminobenzoate + 2 Amino 4 hydroxy 6 hydroxymethyl 7 8 dihydropteridine → Dihydropteroate + H2O | cytosol | - | WP_035132921.1 | -
PABB | Chorismate + Ammonium → 4-amino-4-deoxychorismate + H2O | cytosol | 2.6.1.85 | - | -

Genes: WP_035131715.1, WP_035132921.1